One subsystem of EMBL GEMs Ilumatobacter nonamiensis YM16 303, a genome-scale metabolic model of Ilumatobacter nonamiensis YM16 303: 51 reactions and 3 genes.
The model file names no subsystems; reactions are grouped by the subsystem or pathway that their identifiers have in BiGG, VMH, KEGG or MetaCyc, so a group may be only a fragment of its pathway.

reaction | equation | compartment | EC | gene rule | PMID
LalaDgluMdap (tripeptide) transport via diffusion (extracellular to periplasm) | L-alanine-D-glutamate-meso-2,6-diaminoheptanedioate [extracellular space] <=> L-alanine-D-glutamate-meso-2,6-diaminoheptanedioate [periplasm] | several | - | - | -
LalaDgluMdapDala (pentapeptide) transport via diffusion (extracellular to periplasm) | L-alanine-D-glutamate-meso-2,6-diaminoheptanedioate-D-alanine [extracellular space] <=> L-alanine-D-glutamate-meso-2,6-diaminoheptanedioate-D-alanine [periplasm] | several | - | - | -
Agmatine transport via diffusion (extracellular to periplasm) | Agmatine [extracellular space] <=> Agmatine [periplasm] | several | - | - | -
AMP transport via diffusion (extracellular to periplasm) | AMP [extracellular space] <=> AMP [periplasm] | several | - | - | -
GlcNAc-anhMurNAc transport via diffusion (extracellular to periplasm) | N-Acetyl-D-glucosamine(anhydrous)N-Acetylmuramic acid [extracellular space] <=> N-Acetyl-D-glucosamine(anhydrous)N-Acetylmuramic acid [periplasm] | several | - | - | -
L-aspartate transport via diffusion (extracellular to periplasm) | L-Aspartate [extracellular space] <=> L-Aspartate [periplasm] | several | - | - | -
Butyrate transport via diffusion (extracellular to periplasm) | Butyrate (n-C4:0) [extracellular space] <=> Butyrate (n-C4:0) [periplasm] | several | - | - | -
Cadmium (Cd+2) transport via diffusion (extracellular to periplasm) | Cadmium [extracellular space] <=> Cadmium [periplasm] | several | - | - | -
Cellobiose transport transport via diffusion extracellular to periplasm | Cellobiose [extracellular space] <=> Cellobiose [periplasm] | several | - | WP_040493011.1 or WP_040493061.1 | -
Cellobiose transport via permease | Cellobiose [periplasm] => Cellobiose [cytosol] | several | - | - | -
CMP transport via diffusion (extracellular to periplasm) | CMP [extracellular space] <=> CMP [periplasm] | several | - | - | -
Copper (Cu+2) transport via diffusion (extracellular to periplasm) | Cu2+ [extracellular space] <=> Cu2+ [periplasm] | several | - | - | -
Cytidine transport via diffusion (extracellular to periplasm) | Cytidine [extracellular space] <=> Cytidine [periplasm] | several | - | - | -
D-Alanine transport via diffusion (extracellular to periplasm) | D-Alanine [extracellular space] <=> D-Alanine [periplasm] | several | - | - | -
DAMP transport via diffusion (extracellular to periplasm) | DAMP [extracellular space] <=> DAMP [periplasm] | several | - | - | -
D-arabinose transport via diffusion (extracellular to periplasm) | D Arabinose [extracellular space] <=> D Arabinose [periplasm] | several | - | WP_040493011.1 or WP_040493061.1 | -
Decanoate transport via diffusion (extracellular to periplasm) | Decanoate (n-C10:0) [extracellular space] <=> Decanoate (n-C10:0) [periplasm] | several | - | - | -
DCMP transport via diffusion (extracellular to periplasm) | DCMP [extracellular space] <=> DCMP [periplasm] | several | - | - | -
DGMP transport via diffusion (extracellular to periplasm) | DGMP [extracellular space] <=> DGMP [periplasm] | several | - | - | -
Deoxyguanosine transport via diffusion (extracellular to periplasm) | Deoxyguanosine [extracellular space] <=> Deoxyguanosine [periplasm] | several | - | - | -
Deoxyribose transport via diffusion extracellular to periplasm | Deoxyribose [extracellular space] <=> Deoxyribose [periplasm] | several | - | WP_040493061.1 | -
DTMP transport via diffusion (extracellular to periplasm) | DTMP [extracellular space] <=> DTMP [periplasm] | several | - | - | -
Formamide transport via diffusion extracellular to periplasm | Formamide [extracellular space] <=> Formamide [periplasm] | several | - | WP_040493061.1 | -
Beta D-galactose transport via diffusion (extracellular to periplasm) | Beta D-Galactose [extracellular space] <=> Beta D-Galactose [periplasm] | several | - | - | -
D-gluconate transport via diffusion (extracellular to periplasm) | D-Gluconate [extracellular space] <=> D-Gluconate [periplasm] | several | - | - | -
Glucose transport via diffusion (extracellular to periplasm) | D-Glucose [extracellular space] <=> D-Glucose [periplasm] | several | - | - | -
GMP transport via diffusion (extracellular to periplasm) | GMP [extracellular space] <=> GMP [periplasm] | several | - | - | -
Guanosine transport via diffusion (extracellular to periplasm) | Guanosine [extracellular space] <=> Guanosine [periplasm] | several | - | - | -
H2O transport via diffusion (extracellular to periplasm) | H2O [extracellular space] <=> H2O [periplasm] | several | - | WP_040493908.1 (can also be spontaneous) | -
Citrate transport via diffusion extracellular to periplasm | Isocitrate [extracellular space] <=> Isocitrate [periplasm] | several | - | WP_040493061.1 | -
L-isoleucine transport via diffusion (extracellular to periplasm) | L-Isoleucine [extracellular space] <=> L-Isoleucine [periplasm] | several | - | - | -
IMP transport via diffusion (extracellular to periplasm) | IMP [extracellular space] <=> IMP [periplasm] | several | - | - | -
L-leucine transport via diffusion (extracellular to periplasm) | L-Leucine [extracellular space] <=> L-Leucine [periplasm] | several | - | - | -
L-lysine transport via diffusion (extracellular to periplasm) | L-Lysine [extracellular space] <=> L-Lysine [periplasm] | several | - | - | -
Melibiose transport via diffusion (extracellular to periplasm) | Melibiose [extracellular space] <=> Melibiose [periplasm] | several | - | - | -
Methanol transport via diffusion (extracellular to periplasm) | Methanol [extracellular space] <=> Methanol [periplasm] | several | - | - | -
Magnesium (Mg+2) transport via diffusion (extracellular to periplasm) | Magnesium [extracellular space] <=> Magnesium [periplasm] | several | - | - | -
Ammonia transport via diffusion (extracellular to periplasm) | Ammonium [extracellular space] <=> Ammonium [periplasm] | several | - | none (spontaneous) | -
Oxaloacetate transport via diffusion extracellular to periplasm | Oxaloacetate [extracellular space] <=> Oxaloacetate [periplasm] | several | 5.3.2.2 | WP_040493061.1 | -
Octanoate transport via diffusion (extracellular to periplasm) | Octanoate (n-C8:0) [extracellular space] <=> Octanoate (n-C8:0) [periplasm] | several | - | - | -
L-Prolinylglycine transport via diffusion (extracellular to periplasm) | L-Prolinylglycine [extracellular space] <=> L-Prolinylglycine [periplasm] | several | - | - | -
Raffinose transport transport via diffusion extracellular to periplasm | Raffinose [extracellular space] <=> Raffinose [periplasm] | several | - | WP_040493011.1 or WP_040493061.1 | -
Ribose transport via diffusion (extracellular to periplasm) | D-Ribose [extracellular space] <=> D-Ribose [periplasm] | several | - | - | -
L-serine transport via diffusion (extracellular to periplasm) | L-Serine [extracellular space] <=> L-Serine [periplasm] | several | - | - | -
Sucrose transport transport via diffusion (extracellular to periplasm) | Sucrose [extracellular space] <=> Sucrose [periplasm] | several | - | - | -
D-tartrate transport via diffusion (extracellular to periplasm) | D-tartrate [extracellular space] <=> D-tartrate [periplasm] | several | - | - | -
Thymidine transport via diffusion (extracellular to periplasm) | Thymidine [extracellular space] <=> Thymidine [periplasm] | several | - | - | -
UMP transport via diffusion (extracellular to periplasm) | UMP [extracellular space] <=> UMP [periplasm] | several | - | - | -
L-valine transport via diffusion (extracellular to periplasm) | L-Valine [extracellular space] <=> L-Valine [periplasm] | several | - | - | -
XMP transport via diffusion (extracellular to periplasm) | Xanthosine 5'-phosphate [extracellular space] <=> Xanthosine 5'-phosphate [periplasm] | several | - | - | -
Zinc (Zn+2) transport via diffusion (extracellular to periplasm) | Zinc [extracellular space] <=> Zinc [periplasm] | several | - | - | -

Genes: WP_040493011.1, WP_040493061.1, WP_040493908.1

Subsystem: Transport, Outer Membrane Porin